Organism: Candidatus Planktophila vernalis. Proteins placed by automatic annotation (unreviewed entries).

Sub-pathway: L-glutamate 5-semialdehyde from L-glutamate
Step 1 of 2: glutamate 5-kinase (EC 2.7.2.11). Genes: proB (A7sIIA15_02360, A0A249KSH9)
  L-glutamate + ATP = L-glutamyl 5-phosphate + ADP [RHEA:14877]
Step 2 of 2: glutamate-5-semialdehyde dehydrogenase (EC 1.2.1.41). Genes: proA (A7sIIA15_02370, A0A249KSI4)
  L-glutamate 5-semialdehyde + phosphate + NADP(+) = L-glutamyl 5-phosphate + NADPH + H(+) [RHEA:19541]

Sub-pathway: L-proline from L-glutamate 5-semialdehyde
Step 1 of 1: pyrroline-5-carboxylate reductase (EC 1.5.1.2). Genes: proC (A7sIIA15_00570, A0A249KRK4)
  L-proline + NAD(+) = (S)-1-pyrroline-5-carboxylate + NADH + 2 H(+) [RHEA:14105]
  L-proline + NADP(+) = (S)-1-pyrroline-5-carboxylate + NADPH + 2 H(+) [RHEA:14109]

Pathway: L-proline biosynthesis (amino-acid biosynthesis) in Candidatus Planktophila vernalis.
